AGORA2 Bacteroides xylanisolvens ERR2230096: Phenylalanine metabolism
Organism: Bacteroides xylanisolvens ERR2230096
11 reactions and 11 genes.

1. 3-deoxy-D-arabino-heptulosonate 7-phosphate synthetase (DDPA), EC 4.1.2.15
   D-Erythrose 4-phosphate + H2O + Phosphoenolpyruvate → 2-Dehydro-3-deoxy-D-arabino-heptonate 7-phosphate + phosphate  (cytosol)
   Genes: unknown genes and ERR2230096.contigs.RAST.CDS.5194

2. 3-dehydroquinate synthase (DHQS), EC 4.2.3.4
   2-Dehydro-3-deoxy-D-arabino-heptonate 7-phosphate → 3-Dehydroquinate + phosphate  (cytosol)
   Genes: ERR2230096.contigs.RAST.CDS.5137

3. 3-dehydroquinate dehydratase, irreversible (DHQTi), EC 4.2.1.10
   3-Dehydroquinate → 3-Dehydroshikimate + H2O  (cytosol)
   Genes: ERR2230096.contigs.RAST.CDS.4167

4. shikimate dehydrogenase (SHK3Dr), EC 1.1.1.25
   3-Dehydroshikimate + H+ + NADPH ⇌ NADP+ + Shikimate  (cytosol)
   Genes: ERR2230096.contigs.RAST.CDS.4069

5. shikimate kinase (SHKK), EC 2.7.1.71
   ATP + Shikimate → ADP + H+ + Shikimate 5-phosphate  (cytosol)
   Genes: ERR2230096.contigs.RAST.CDS.3590

6. 3-phosphoshikimate 1-carboxyvinyltransferase (PSCVT), EC 2.5.1.19
   Phosphoenolpyruvate + Shikimate 5-phosphate ⇌ 5-O-(1-Carboxyvinyl)-3-phosphoshikimate + phosphate  (cytosol)
   Genes: ERR2230096.contigs.RAST.CDS.5069

7. chorismate synthase (CHORS), EC 4.2.3.5
   5-O-(1-Carboxyvinyl)-3-phosphoshikimate → chorismate + phosphate  (cytosol)
   Genes: ERR2230096.contigs.RAST.CDS.1325

8. chorismate mutase (CHORM), EC 5.4.99.5
   chorismate → Prephenate  (cytosol)

9. L-arogenate:2-oxoglutarate aminotransferase (LARGNAT), EC 2.6.1.57
   L-Arogenate + Oxaloacetate ⇌ L-aspartate + Prephenate  (cytosol)
   Genes: ERR2230096.contigs.RAST.CDS.5193 or ERR2230096.contigs.RAST.CDS.3618

10. prephenate dehydratase (PPNDH), EC 4.2.1.51
   H+ + Prephenate → CO2 + H2O + keto-phenylpyruvate  (cytosol)
   Genes: ERR2230096.contigs.RAST.CDS.5192

11. Phenylalanine Transaminase (PHETA1), EC 2.6.1.1, 2.6.1.42, 2.6.1.5, 2.6.1.57, 2.6.1.58, 2.6.1.9
   2-Oxoglutarate + L-phenylalanine ⇌ L-glutamate + keto-phenylpyruvate  (cytosol)
   Genes: ERR2230096.contigs.RAST.CDS.5193 or (ERR2230096.contigs.RAST.CDS.902 and ERR2230096.contigs.RAST.CDS.3618)